L-histidine biosynthesis in Candidatus Xianfuyuplasma coldseepsis

Class: Amino-acid biosynthesis. Proteins placed by automatic annotation (unreviewed entries).

Sub-pathway: L-histidine from 5-phospho-alpha-D-ribose 1-diphosphate
Step 1 of 9: ATP phosphoribosyltransferase (EC 2.4.2.17). Genes: hisG (G4Z02_03095, A0A7L7KQS0)
  1-(5-phospho-beta-D-ribosyl)-ATP + diphosphate = 5-phospho-alpha-D-ribose 1-diphosphate + ATP [RHEA:18473]
Step 3 of 9: phosphoribosyl-AMP cyclohydrolase (EC 3.5.4.19); phosphoribosyl-ATP diphosphatase (EC 3.6.1.31). Genes: hisI (G4Z02_03130, A0A7L7KRF1)
  1-(5-phospho-beta-D-ribosyl)-5'-AMP + H2O = 1-(5-phospho-beta-D-ribosyl)-5-[(5-phospho-beta-D-ribosylamino)methylideneamino]imidazole-4-carboxamide [RHEA:20049]
  1-(5-phospho-beta-D-ribosyl)-ATP + H2O = 1-(5-phospho-beta-D-ribosyl)-5'-AMP + diphosphate + H(+) [RHEA:22828]
Step 4 of 9: 1-(5-phosphoribosyl)-5-[(5-phosphoribosylamino)methylideneamino]imidazole-4-carboxamide isomerase (EC 5.3.1.16). Genes: hisA (G4Z02_03120, A0A7L7KS61)
  1-(5-phospho-beta-D-ribosyl)-5-[(5-phospho-beta-D-ribosylamino)methylideneamino]imidazole-4-carboxamide = 5-[(5-phospho-1-deoxy-D-ribulos-1-ylimino)methylamino]-1-(5-phospho-beta-D-ribosyl)imidazole-4-carboxamide [RHEA:15469]
Step 5 of 9: imidazole glycerol-phosphate synthase (EC 4.3.2.10). Genes: hisF (G4Z02_03125, A0A7L7KQC2)
  5-[(5-phospho-1-deoxy-D-ribulos-1-ylimino)methylamino]-1-(5-phospho-beta-D-ribosyl)imidazole-4-carboxamide + L-glutamine = D-erythro-1-(imidazol-4-yl)glycerol 3-phosphate + 5-amino-1-(5-phospho-beta-D-ribosyl)imidazole-4-carboxamide + L-glutamate + H(+) [RHEA:24793]
Step 5 of 9: imidazole glycerol-phosphate synthase (EC 4.3.2.10); glutaminase (EC 3.5.1.2). Genes: hisH (G4Z02_03115, A0A7L7KPY8)
  5-[(5-phospho-1-deoxy-D-ribulos-1-ylimino)methylamino]-1-(5-phospho-beta-D-ribosyl)imidazole-4-carboxamide + L-glutamine = D-erythro-1-(imidazol-4-yl)glycerol 3-phosphate + 5-amino-1-(5-phospho-beta-D-ribosyl)imidazole-4-carboxamide + L-glutamate + H(+) [RHEA:24793]
  L-glutamine + H2O = L-glutamate + NH4(+) [RHEA:15889]
Step 6 of 9: imidazoleglycerol-phosphate dehydratase (EC 4.2.1.19). Genes: hisB (G4Z02_03110, A0A7L7KR74)
  D-erythro-1-(imidazol-4-yl)glycerol 3-phosphate = 3-(imidazol-4-yl)-2-oxopropyl phosphate + H2O [RHEA:11040]
Step 8 of 9: histidinol-phosphatase (EC 3.1.3.15). Genes: G4Z02_03135 (A0A7L7KQ30), G4Z02_08615 (A0A7L7KUY0)
  L-histidinol phosphate + H2O = L-histidinol + phosphate [RHEA:14465]
Step 9 of 9: histidinol dehydrogenase (EC 1.1.1.23). Genes: hisD (G4Z02_03100, A0A7L7KPR4)
  L-histidinol + 2 NAD(+) + H2O = L-histidine + 2 NADH + 3 H(+) [RHEA:20641]
